Organism: Gasterosteus aculeatus aculeatus. Proteins placed by automatic annotation (unreviewed entries).

Member: heparosan-N-sulfate-glucuronate 5-epimerase (EC 5.1.3.17). Genes: ENSGACG00000016931.2 (G3PXM9)
  [heparosan-N-sulfate](n) = [heparan-N-sulfate](n) [RHEA:20197]
Member: [heparan sulfate]-glucosamine N-sulfotransferase (EC 2.8.2.8). Genes: ENSGACG00000018023.2 (G3Q1R7)
  alpha-D-glucosaminyl-[heparan sulfate](n) + 3'-phosphoadenylyl sulfate = N-sulfo-alpha-D-glucosaminyl-[heparan sulfate](n) + adenosine 3',5'-bisphosphate + 2 H(+) [RHEA:21980]
Other members. Genes: ENSGACG00000002458.2 (G3ND18), ENSGACG00000018022.2 (G3Q1R3)

Pathway: heparin biosynthesis (glycan metabolism) in Gasterosteus aculeatus aculeatus.
